Valine, leucine and isoleucine biosynthesis - Brevibacillus aydinogluensis
KEGG pathway bayd00290
Organism: Brevibacillus aydinogluensis (Prokaryotes > Bacteria > Bacilli > Brevibacillus)
Derived from the reference map by orthology, which does not show that the pathway is active here.
Only part of this genome's gene assignments is listed here.
Class: Metabolism > Amino acid metabolism

Valine/isoleucine biosynthesis, pyruvate => valine / 2-oxobutanoate => isoleucine (module M00019, complete in this genome):
1) Pyruvate => (S)-2-Acetolactate. (S)-2-Acetolactate + CO2 <=> 2 Pyruvate (R00226, EC 2.2.1.6). Catalysed by acetolactate synthase I/II/III large subunit: ilvB (BSPP4475_14815); acetolactate synthase I/III small subunit: ilvN (BSPP4475_14810).
2) (S)-2-Acetolactate <=> 3-Hydroxy-3-methyl-2-oxobutanoic acid (R05071, EC 1.1.1.86). Catalysed by ketol-acid reductoisomerase: ilvC (BSPP4475_14805).
3) 3-Hydroxy-3-methyl-2-oxobutanoic acid <=> (R)-2,3-Dihydroxy-3-methylbutanoate. (R)-2,3-Dihydroxy-3-methylbutanoate + NADP+ <=> 3-Hydroxy-3-methyl-2-oxobutanoic acid + NADPH + H+ (R04440, EC 1.1.1.86). Catalysed by ketol-acid reductoisomerase: ilvC.
* Alternative to steps 2-3: (S)-2-Acetolactate => (R)-2,3-Dihydroxy-3-methylbutanoate. (R)-2,3-Dihydroxy-3-methylbutanoate + NADP+ <=> (S)-2-Acetolactate + NADPH + H+ (R04439, EC 1.1.1.86). Catalysed by ketol-acid reductoisomerase: ilvC.
4) (R)-2,3-Dihydroxy-3-methylbutanoate => 3-Methyl-2-oxobutanoic acid. (R)-2,3-Dihydroxy-3-methylbutanoate <=> 3-Methyl-2-oxobutanoic acid + H2O (R04441, EC 4.2.1.9). Catalysed by dihydroxy-acid dehydratase: ilvD (BSPP4475_04885), BSPP4475_08755.
5) 3-Methyl-2-oxobutanoic acid => L-Valine. L-Valine + 2-Oxoglutarate <=> 3-Methyl-2-oxobutanoic acid + L-Glutamate (R01214, EC 2.6.1.42). Catalysed by branched-chain amino acid aminotransferase: BSPP4475_13340.
6) New starting compound: 2-Oxobutanoate => (S)-2-Aceto-2-hydroxybutanoate. Pyruvate + 2-Oxobutanoate <=> (S)-2-Aceto-2-hydroxybutanoate + CO2 (R08648, EC 2.2.1.6). Catalysed by acetolactate synthase I/II/III large subunit: ilvB; acetolactate synthase I/III small subunit: ilvN.
7) (S)-2-Aceto-2-hydroxybutanoate <=> (R)-3-Hydroxy-3-methyl-2-oxopentanoate (R05069, EC 1.1.1.86). Catalysed by ketol-acid reductoisomerase: ilvC.
8) (R)-3-Hydroxy-3-methyl-2-oxopentanoate <=> (R)-2,3-Dihydroxy-3-methylpentanoate. (R)-2,3-Dihydroxy-3-methylpentanoate + NADP+ <=> (R)-3-Hydroxy-3-methyl-2-oxopentanoate + NADPH + H+ (R05068, EC 1.1.1.86). Catalysed by ketol-acid reductoisomerase: ilvC.
9) (R)-2,3-Dihydroxy-3-methylpentanoate => (S)-3-Methyl-2-oxopentanoic acid. (R)-2,3-Dihydroxy-3-methylpentanoate <=> (S)-3-Methyl-2-oxopentanoic acid + H2O (R05070, EC 4.2.1.9). Catalysed by dihydroxy-acid dehydratase: ilvD, BSPP4475_08755.
10) (S)-3-Methyl-2-oxopentanoic acid => L-Isoleucine. L-Isoleucine + 2-Oxoglutarate <=> (S)-3-Methyl-2-oxopentanoic acid + L-Glutamate (R02199, EC 2.6.1.42). Catalysed by branched-chain amino acid aminotransferase: BSPP4475_13340.

Leucine biosynthesis, 2-oxoisovalerate => 2-oxoisocaproate (module M00432, complete in this genome):
1) 3-Methyl-2-oxobutanoic acid + Acetyl-CoA => alpha-Isopropylmalate. alpha-Isopropylmalate + CoA <=> Acetyl-CoA + 3-Methyl-2-oxobutanoic acid + H2O (R01213, EC 2.3.3.13). Catalysed by 2-isopropylmalate synthase: cimA (BSPP4475_04600), BSPP4475_14800.
2) alpha-Isopropylmalate <=> (2R,3S)-3-Isopropylmalate. alpha-Isopropylmalate <=> 2-Isopropylmaleate + H2O (R03968, EC 4.2.1.33). Catalysed by 3-isopropylmalate/(R)-2-methylmalate dehydratase large subunit: leuC (BSPP4475_10655); 3-isopropylmalate/(R)-2-methylmalate dehydratase small subunit: BSPP4475_10660. Then: (2R,3S)-3-Isopropylmalate <=> 2-Isopropylmaleate + H2O (R04001, EC 4.2.1.33). Catalysed by 3-isopropylmalate/(R)-2-methylmalate dehydratase large subunit: leuC; 3-isopropylmalate/(R)-2-methylmalate dehydratase small subunit: BSPP4475_10660.
3) (2R,3S)-3-Isopropylmalate => 4-Methyl-2-oxopentanoate. (2R,3S)-3-Isopropylmalate + NAD+ <=> (2S)-2-Isopropyl-3-oxosuccinate + NADH + H+ (R04426, EC 1.1.1.85). Catalysed by 3-isopropylmalate dehydrogenase: leuB (BSPP4475_14795). Then: 4-Methyl-2-oxopentanoate + CO2 <=> (2S)-2-Isopropyl-3-oxosuccinate (R01652). Non-enzymatic.

Isoleucine biosynthesis, pyruvate => 2-oxobutanoate (module M00535, partly present):
1) Pyruvate => (R)-2-Methylmalate. Reaction R07399.
2) (R)-2-Methylmalate => 2-Methylmaleate. (R)-2-Methylmalate <=> 2-Methylmaleate + H2O (R03896, EC 4.2.1.35). Catalysed by 3-isopropylmalate/(R)-2-methylmalate dehydratase large subunit: leuC; 3-isopropylmalate/(R)-2-methylmalate dehydratase small subunit: BSPP4475_10660.
3) 2-Methylmaleate => D-erythro-3-Methylmalate. 2-Methylmaleate + H2O <=> D-erythro-3-Methylmalate (R03898, EC 4.2.1.35). Catalysed by 3-isopropylmalate/(R)-2-methylmalate dehydratase large subunit: leuC; 3-isopropylmalate/(R)-2-methylmalate dehydratase small subunit: BSPP4475_10660.
4) D-erythro-3-Methylmalate => 2-Oxobutanoate. 2-Oxobutanoate + CO2 + NADH + H+ <=> D-erythro-3-Methylmalate + NAD+ (R00994, EC 1.1.1.85). Catalysed by 3-isopropylmalate dehydrogenase: leuB.

Further reactions:
* L-Threonine => 2-Oxobutanoate. L-Threonine <=> 2-Oxobutanoate + Ammonia (R00996, EC 4.3.1.19). Catalysed by threonine dehydratase: ilvA (BSPP4475_17080).
* 3-Methyl-2-oxobutanoic acid => L-Valine. L-Valine + H2O + NAD+ <=> 3-Methyl-2-oxobutanoic acid + Ammonia + NADH + H+ (R01434, EC 1.4.1.9). Catalysed by leucine dehydrogenase: gdhA (BSPP4475_11535).
* (S)-3-Methyl-2-oxopentanoic acid => L-Isoleucine. L-Isoleucine + NAD+ + H2O <=> (S)-3-Methyl-2-oxopentanoic acid + Ammonia + NADH + H+ (R02196, EC 1.4.1.9). Catalysed by leucine dehydrogenase: gdhA.
* L-Leucine <=> 4-Methyl-2-oxopentanoate. L-Leucine + H2O + NAD+ <=> 4-Methyl-2-oxopentanoate + Ammonia + NADH + H+ (R01088, EC 1.4.1.9). Catalysed by leucine dehydrogenase: gdhA.
* L-Leucine <=> 4-Methyl-2-oxopentanoate. L-Leucine + 2-Oxoglutarate <=> 4-Methyl-2-oxopentanoate + L-Glutamate (R01090, EC 2.6.1.42). Catalysed by branched-chain amino acid aminotransferase: BSPP4475_13340.

Modules complete in this genome:
* Valine/isoleucine biosynthesis, pyruvate => valine / 2-oxobutanoate => isoleucine (M00019)
* Isoleucine biosynthesis, threonine => 2-oxobutanoate => isoleucine (M00570)
* Leucine biosynthesis, 2-oxoisovalerate => 2-oxoisocaproate (M00432)
